Organism: Homoserinimonas aerilata. Proteins placed by automatic annotation (unreviewed entries).

Member: coproporphyrin ferrochelatase (EC 4.99.1.9). Genes: cpfC (FB562_1153, A0A542YJ25)
  Fe-coproporphyrin III + 2 H(+) = coproporphyrin III + Fe(2+) [RHEA:49572]

Pathway: protoheme biosynthesis (porphyrin-containing compound metabolism) in Homoserinimonas aerilata.
